Lipoprotein biosynthesis (diacylglyceryl transfer) in Hoylesella loescheii DSM 19665 = JCM 12249 = ATCC 15930

Class: Protein modification. Proteins placed by automatic annotation (unreviewed entries).

Member: phosphatidylglycerol--prolipoprotein diacylglyceryl transferase (EC 2.5.1.145). Genes: lgt (HMPREF1991_02947, A0A069QDM2), lgt (HMPREF1991_00546, A0A069QU27)
  L-cysteinyl-[prolipoprotein] + a 1,2-diacyl-sn-glycero-3-phospho-(1'-sn-glycerol) = an S-1,2-diacyl-sn-glyceryl-L-cysteinyl-[prolipoprotein] + sn-glycerol 1-phosphate + H(+) [RHEA:56712]
